AMP biosynthesis via salvage pathway in Rhodoglobus vestalii

Class: Purine metabolism. Proteins placed by automatic annotation (unreviewed entries).

Sub-pathway: AMP from ADP
Step 1 of 1: adenylate kinase (EC 2.7.4.3). Genes: adk (FB472_2066, A0A8H2K848)
  AMP + ATP = 2 ADP [RHEA:12973]
